Amino acid metabolism > biosynthesis > glutamate family > glutamate-derived amino acids > ornithine > N2-acetylornithine:glutamate acetyltransferase
Trifolium pratense, MapMan bin assignment (PLAZA 5.0)

Identifier: 4.1.1.1.1.5
Parent bin: Amino acid metabolism > biosynthesis > glutamate family > glutamate-derived amino acids > ornithine

Genes assigned to this bin (1):
- TPR.G11806
